Organism: Microvirga guangxiensis. Proteins placed by automatic annotation (unreviewed entries).

Sub-pathway: (S)-dihydroorotate from bicarbonate
Step 1 of 3: carbamoyl-phosphate synthase (glutamine-hydrolyzing) (EC 6.3.5.5); glutaminase (EC 3.5.1.2). Genes: carA (SAMN02927923_01863, A0A1G5HQJ5)
  hydrogencarbonate + L-glutamine + 2 ATP + H2O = carbamoyl phosphate + L-glutamate + 2 ADP + phosphate + 2 H(+) [RHEA:18633]
  L-glutamine + H2O = L-glutamate + NH4(+) [RHEA:15889]
Step 1 of 3: carbamoyl-phosphate synthase (glutamine-hydrolyzing) (EC 6.3.5.5); carbamoyl-phosphate synthase (ammonia) (EC 6.3.4.16). Genes: carB (SAMN02927923_01857, A0A1G5HPT2)
  hydrogencarbonate + L-glutamine + 2 ATP + H2O = carbamoyl phosphate + L-glutamate + 2 ADP + phosphate + 2 H(+) [RHEA:18633]
  hydrogencarbonate + NH4(+) + 2 ATP = carbamoyl phosphate + 2 ADP + phosphate + 2 H(+) [RHEA:18029]
Step 2 of 3: aspartate carbamoyltransferase (EC 2.1.3.2). Genes: pyrB (SAMN02927923_03930, A0A1G5L4K9)
  carbamoyl phosphate + L-aspartate = N-carbamoyl-L-aspartate + phosphate + H(+) [RHEA:20013]
Step 3 of 3: dihydroorotase (EC 3.5.2.3). Genes: pyrC (SAMN02927923_03931, A0A1G5L6U2)
  (S)-dihydroorotate + H2O = N-carbamoyl-L-aspartate + H(+) [RHEA:24296]

Sub-pathway: orotate from (S)-dihydroorotate (quinone route)
Step 1 of 1: dihydroorotate dehydrogenase (quinone) (EC 1.3.5.2). Genes: SAMN02927923_03695 (A0A1G5KYI6)
  (S)-dihydroorotate + a quinone = orotate + a quinol [RHEA:30187]

Sub-pathway: UMP from orotate
Step 1 of 2: orotate phosphoribosyltransferase (EC 2.4.2.10). Genes: pyrE (SAMN02927923_00232, A0A1G5BG78)
  orotidine 5'-phosphate + diphosphate = orotate + 5-phospho-alpha-D-ribose 1-diphosphate [RHEA:10380]
Step 2 of 2: orotidine-5'-phosphate decarboxylase (EC 4.1.1.23). Genes: pyrF (SAMN02927923_01278, A0A1G5FA39)
  orotidine 5'-phosphate + H(+) = UMP + CO2 [RHEA:11596]

Pathway: UMP biosynthesis via de novo pathway (pyrimidine metabolism) in Microvirga guangxiensis.
